Pathway: Oxidative phosphorylation - Cnuibacter physcomitrellae
KEGG pathway cphy00190
Organism: Cnuibacter physcomitrellae (Prokaryotes > Bacteria > Actinomycetota > Cnuibacter)
Derived from the reference map by orthology, which does not show that the pathway is active here.
Class: Metabolism > Energy metabolism

## Reactions
- Succinate + Quinone => Fumarate + Hydroquinone. Quinone + Succinate <=> Hydroquinone + Fumarate (R02164, EC 1.3.5.1). Catalysed by succinate dehydrogenase flavoprotein subunit: B5808_07110, B5808_13060; succinate dehydrogenase iron-sulfur subunit: B5808_13065; succinate dehydrogenase cytochrome b subunit: B5808_13050; succinate dehydrogenase membrane anchor subunit: B5808_13055.

## Other genes on the map
- B5808_02530: NADH dehydrogenase FAD-containing subunit [K03885; EC 1.6.5.9]
- B5808_11540: NADH dehydrogenase FAD-containing subunit [K03885; EC 1.6.5.9]
- B5808_15210: pyridine nucleotide-disulfide oxidoreductase [K03885; EC 1.6.5.9]
- B5808_08050: ubiquinol-cytochrome

## Modules complete in this genome
- Succinate dehydrogenase, prokaryotes (M00149)
- Cytochrome bc1 complex respiratory unit (M00151)
- Cytochrome c oxidase, prokaryotes (M00155)
- F-type ATPase, prokaryotes and chloroplasts (M00157)
